Regulon: Cagra.0244s0009 targets
Species: Capsella grandiflora
Database: PlantRegMap
Method: promoter motif matches that lie in conserved elements or pass the FunTFBS conservation filter

Targets with a functional binding site (FunTFBS) (90):
Cagra.0824s0045, Cagra.2238s0054, Cagra.16771s0003, Cagra.2460s0048, Cagra.2516s0012, Cagra.0050s0047, Cagra.0380s0034, Cagra.0824s0044, Cagra.1619s0002, Cagra.7865s0015, Cagra.10304s0011, Cagra.3501s0034, Cagra.1401s0001, Cagra.1508s0079, Cagra.0914s0006, Cagra.1961s0029, Cagra.1365s0052, Cagra.0534s0013, Cagra.1561s0020, Cagra.0578s0002, Cagra.0897s0011, Cagra.1889s0003, Cagra.0926s0024, Cagra.1372s0013, Cagra.0605s0086,
Cagra.7526s0029, Cagra.2495s0019, Cagra.0430s0018, Cagra.3166s0049, Cagra.0608s0009, Cagra.0147s0028, Cagra.0288s0006, Cagra.2420s0016, Cagra.6788s0009, Cagra.0736s0023, Cagra.0338s0025, Cagra.17927s0001, Cagra.7234s0003, Cagra.0288s0007, Cagra.0534s0014, Cagra.0380s0051, Cagra.13025s0002, Cagra.1822s0022, Cagra.0228s0007, Cagra.1891s0021, Cagra.1772s0013, Cagra.0736s0024, Cagra.1681s0041, Cagra.0812s0025, Cagra.1157s0022,
Cagra.4327s0010, Cagra.3501s0096, Cagra.1268s0011, Cagra.6942s0005, Cagra.0605s0047, Cagra.1211s0017, Cagra.6254s0009, Cagra.2235s0036, Cagra.1961s0012, Cagra.1268s0020, Cagra.1209s0012, Cagra.2175s0001, Cagra.0301s0065, Cagra.3380s0001, Cagra.6254s0008, Cagra.1365s0051, Cagra.1264s0013, Cagra.4031s0027, Cagra.1225s0096, Cagra.0050s0010, Cagra.0402s0038, Cagra.1681s0042, Cagra.0736s0008, Cagra.0084s0089, Cagra.0914s0007,
Cagra.3262s0002, Cagra.0736s0041, Cagra.1961s0013, Cagra.7234s0004, Cagra.0926s0071, Cagra.1642s0006, Cagra.1383s0054, Cagra.0454s0013, Cagra.0133s0070, Cagra.0004s0016, Cagra.1671s0247, Cagra.1696s0038, Cagra.6321s0007, Cagra.5341s0005, Cagra.10304s0010

Targets with a motif in a conserved element (699):
Cagra.0003s0027, Cagra.0003s0031, Cagra.0004s0008, Cagra.0005s0008, Cagra.0007s0018, Cagra.0007s0036, Cagra.0007s0070, Cagra.0007s0084, Cagra.0026s0001, Cagra.0026s0013, Cagra.0026s0047, Cagra.0026s0054, Cagra.0050s0004, Cagra.0050s0027, Cagra.0050s0052, Cagra.0050s0115, Cagra.0050s0116, Cagra.0050s0119, Cagra.0053s0008, Cagra.0062s0007, Cagra.0062s0026, Cagra.0062s0027, Cagra.0062s0040, Cagra.0062s0041, Cagra.0068s0010,
Cagra.0068s0011, Cagra.0084s0001, Cagra.0084s0041, Cagra.0084s0054, Cagra.0086s0045, Cagra.0086s0063, Cagra.0090s0023, Cagra.0090s0027, Cagra.0094s0023, Cagra.0096s0034, Cagra.0096s0087, Cagra.0114s0025, Cagra.0114s0050, Cagra.0114s0056, Cagra.0114s0069, Cagra.0120s0005, Cagra.0133s0017, Cagra.0133s0057, Cagra.0133s0100, Cagra.0133s0101, Cagra.0134s0005, Cagra.0147s0010, Cagra.0147s0012, Cagra.0154s0017, Cagra.0157s0011,
Cagra.0160s0006, Cagra.0179s0041, Cagra.0179s0044, Cagra.0202s0003, Cagra.0202s0037, Cagra.0202s0042, Cagra.0205s0001, Cagra.0205s0002, Cagra.0218s0006, Cagra.0228s0008, Cagra.0228s0010, Cagra.0228s0011, Cagra.0228s0016, Cagra.0239s0022, Cagra.0239s0025, Cagra.0239s0029, Cagra.0239s0051, Cagra.0239s0079, Cagra.0248s0025, Cagra.0248s0041, Cagra.0248s0090, Cagra.0248s0101, Cagra.0248s0111, Cagra.0255s0010, Cagra.0255s0024,
Cagra.0255s0035, Cagra.0255s0042, Cagra.0259s0005, Cagra.0259s0010, Cagra.0268s0009, Cagra.0268s0020, Cagra.0268s0021, Cagra.0268s0022, Cagra.0268s0024, Cagra.0288s0004, Cagra.0288s0009, Cagra.0288s0012, Cagra.0316s0049, Cagra.0316s0064, Cagra.0334s0009, Cagra.0334s0020, Cagra.0338s0017, Cagra.0342s0003, Cagra.0342s0005, Cagra.0342s0008, Cagra.0342s0041, Cagra.0349s0001, Cagra.0380s0007, Cagra.0380s0008, Cagra.0380s0021,
Cagra.0380s0030, Cagra.0380s0055, Cagra.0380s0056, Cagra.0381s0006, Cagra.0389s0010, Cagra.0402s0009, Cagra.0402s0010, Cagra.0402s0028, Cagra.0402s0081, Cagra.0430s0015, Cagra.0430s0057, Cagra.0434s0052, Cagra.0434s0053, Cagra.0444s0005, Cagra.0447s0006, Cagra.0447s0013, Cagra.0448s0009, Cagra.0450s0015, Cagra.0450s0016, Cagra.0483s0087, Cagra.0487s0021, Cagra.0495s0064, Cagra.0534s0016, Cagra.0534s0027, Cagra.0534s0047,
Cagra.0534s0048, Cagra.0537s0024, Cagra.0537s0025, Cagra.0542s0010, Cagra.0551s0009, Cagra.0551s0010, Cagra.0551s0060, Cagra.0551s0064, Cagra.0562s0001, Cagra.0562s0016, Cagra.0562s0051, Cagra.0562s0052, Cagra.0562s0053, Cagra.0562s0055, Cagra.0568s0005, Cagra.0568s0056, Cagra.0568s0077, Cagra.0568s0103, Cagra.0568s0112, Cagra.0568s0116, Cagra.0568s0140, Cagra.0570s0014, Cagra.0570s0042, Cagra.0575s0002, Cagra.0575s0004,
Cagra.0578s0007, Cagra.0578s0012, Cagra.0578s0046, Cagra.0578s0081, Cagra.0578s0085, Cagra.0594s0014, Cagra.0596s0025, Cagra.0605s0024, Cagra.0605s0025, Cagra.0605s0059, Cagra.0605s0109, Cagra.0608s0014, Cagra.0612s0040, Cagra.0612s0041, Cagra.0612s0069, Cagra.0612s0070, Cagra.0612s0093, Cagra.0613s0003, Cagra.0613s0006, Cagra.0622s0015, Cagra.0629s0014, Cagra.0635s0017, Cagra.0645s0015, Cagra.0645s0025, Cagra.0664s0069,
Cagra.0664s0077, Cagra.0664s0084, Cagra.0666s0010, Cagra.0666s0012, Cagra.0666s0013, Cagra.0666s0017, Cagra.0682s0001, Cagra.0684s0012, Cagra.0686s0020, Cagra.0686s0024, Cagra.0686s0030, Cagra.0686s0071, Cagra.0686s0072, Cagra.0686s0079, Cagra.0691s0003, Cagra.0698s0009, Cagra.0698s0010, Cagra.0698s0032, Cagra.0701s0025, Cagra.0706s0004, Cagra.0706s0010, Cagra.0712s0018, Cagra.0712s0021, Cagra.0712s0024, Cagra.0716s0019,
Cagra.0716s0025, Cagra.0751s0023, Cagra.0799s0025, Cagra.0807s0005, Cagra.0812s0002, Cagra.0824s0017, Cagra.0824s0020, Cagra.0824s0023, Cagra.0824s0027, Cagra.0824s0036, Cagra.0844s0002, Cagra.0844s0041, Cagra.0844s0045, Cagra.0846s0008, Cagra.0846s0009, Cagra.0846s0012, Cagra.0846s0013, Cagra.0853s0004, Cagra.0876s0007, Cagra.0884s0002, Cagra.0888s0019, Cagra.0891s0041, Cagra.0891s0079, Cagra.0891s0081, Cagra.0891s0095,
Cagra.0897s0009, Cagra.0897s0015, Cagra.0897s0016, Cagra.0897s0062, Cagra.0897s0064, Cagra.0897s0082, Cagra.0897s0093, Cagra.0906s0013, Cagra.0906s0015, Cagra.0909s0030, Cagra.0914s0003, Cagra.0917s0016, Cagra.0917s0017, Cagra.0917s0019, Cagra.0917s0050, Cagra.0917s0070, Cagra.0925s0017, Cagra.0925s0032, Cagra.0925s0050, Cagra.0925s0080, Cagra.0926s0008, Cagra.0926s0009, Cagra.0926s0013, Cagra.0926s0047, Cagra.0926s0050,
Cagra.0943s0005, Cagra.0946s0032, Cagra.0993s0006, Cagra.0993s0007, Cagra.0993s0084, Cagra.0998s0011, Cagra.10015s0001, Cagra.1004s0009, Cagra.1013s0006, Cagra.1013s0046, Cagra.10175s0001, Cagra.10188s0001, Cagra.10221s0015, Cagra.1036s0040, Cagra.1036s0070, Cagra.1036s0072, Cagra.10427s0001, Cagra.10427s0003, Cagra.1043s0012, Cagra.10445s0012, Cagra.1062s0023, Cagra.1062s0025, Cagra.1062s0047, Cagra.10726s0002, Cagra.10726s0018,
Cagra.1078s0020, Cagra.10840s0003, Cagra.10840s0006, Cagra.10840s0018, Cagra.10840s0025, Cagra.1085s0015, Cagra.1085s0057, Cagra.1097s0008, Cagra.11220s0001, Cagra.1136s0010, Cagra.1150s0003, Cagra.1150s0013, Cagra.11546s0006, Cagra.11598s0007, Cagra.1189s0017, Cagra.1194s0009, Cagra.1194s0033, Cagra.1194s0037, Cagra.1194s0050, Cagra.1194s0062, Cagra.1194s0065, Cagra.1202s0009, Cagra.12076s0002, Cagra.1211s0005, Cagra.1225s0073,
Cagra.1225s0079, Cagra.1225s0080, Cagra.1225s0110, Cagra.1226s0059, Cagra.1226s0060, Cagra.1226s0071, Cagra.1226s0092, Cagra.1232s0009, Cagra.1264s0004, Cagra.1268s0005, Cagra.12804s0004, Cagra.1301s0004, Cagra.1305s0022, Cagra.1317s0048, Cagra.13191s0002, Cagra.13424s0003, Cagra.13424s0011, Cagra.13578s0001, Cagra.13611s0003, Cagra.1361s0009, Cagra.1361s0016, Cagra.1361s0056, Cagra.1365s0001, Cagra.1365s0010, Cagra.1365s0011,
Cagra.1365s0012, Cagra.1365s0050, Cagra.1365s0078, Cagra.1365s0113, Cagra.13768s0014, Cagra.1383s0011, Cagra.1383s0019, Cagra.1383s0036, Cagra.1383s0037, Cagra.1390s0002, Cagra.1390s0004, Cagra.1390s0019, Cagra.1390s0020, Cagra.1390s0037, Cagra.1393s0001, Cagra.1393s0002, Cagra.1393s0003, Cagra.1398s0029, Cagra.1398s0043, Cagra.1399s0002, Cagra.1399s0010, Cagra.14026s0003, Cagra.14151s0006, Cagra.1456s0004, Cagra.14982s0002,
Cagra.14982s0003, Cagra.15036s0019, Cagra.15036s0044, Cagra.15036s0052, Cagra.15036s0058, Cagra.1504s0047, Cagra.1504s0070, Cagra.1508s0051, Cagra.1508s0052, Cagra.1508s0057, Cagra.1508s0078, Cagra.15158s0002, Cagra.1517s0004, Cagra.1517s0028, Cagra.1517s0029, Cagra.1517s0033, Cagra.1517s0034, Cagra.15322s0002, Cagra.1535s0008, Cagra.1561s0003, Cagra.1561s0004, Cagra.1561s0043, Cagra.1561s0044, Cagra.1561s0046, Cagra.1561s0053,
Cagra.1561s0054, Cagra.1562s0034, Cagra.1562s0036, Cagra.15822s0013, Cagra.16111s0010, Cagra.1618s0002, Cagra.1618s0003, Cagra.1618s0005, Cagra.16217s0001, Cagra.1626s0049, Cagra.1629s0063, Cagra.1642s0041, Cagra.1642s0047, Cagra.1642s0077, Cagra.1642s0082, Cagra.1642s0087, Cagra.1642s0099, Cagra.16435s0016, Cagra.1655s0056, Cagra.1658s0007, Cagra.16630s0004, Cagra.16630s0009, Cagra.1664s0001, Cagra.1670s0024, Cagra.1671s0020,
Cagra.1671s0024, Cagra.1671s0025, Cagra.1671s0082, Cagra.1671s0083, Cagra.1671s0136, Cagra.1671s0166, Cagra.1671s0205, Cagra.1671s0244, Cagra.1671s0251, Cagra.1671s0252, Cagra.1671s0286, Cagra.1671s0307, Cagra.16778s0005, Cagra.1681s0013, Cagra.1681s0022, Cagra.1681s0051, Cagra.16943s0002, Cagra.1696s0031, Cagra.1714s0008, Cagra.1725s0009, Cagra.1725s0059, Cagra.1725s0065, Cagra.1725s0070, Cagra.1725s0076, Cagra.1742s0048,
Cagra.1757s0017, Cagra.1757s0018, Cagra.17706s0002, Cagra.1822s0006, Cagra.18243s0001, Cagra.1838s0029, Cagra.1884s0012, Cagra.1905s0008, Cagra.1945s0003, Cagra.1960s0008, Cagra.1961s0017, Cagra.1961s0027, Cagra.1961s0054, Cagra.1961s0077, Cagra.1968s0092, Cagra.1968s0116, Cagra.1968s0128, Cagra.1968s0151, Cagra.1995s0008, Cagra.2007s0013, Cagra.2007s0042, Cagra.20132s0009, Cagra.2026s0019, Cagra.2026s0020, Cagra.2027s0002,
Cagra.20893s0007, Cagra.20893s0008, Cagra.2098s0028, Cagra.2098s0070, Cagra.2098s0071, Cagra.2098s0085, Cagra.21096s0001, Cagra.2117s0042, Cagra.2117s0050, Cagra.2117s0051, Cagra.2129s0013, Cagra.21650s0004, Cagra.2174s0006, Cagra.2175s0018, Cagra.2175s0021, Cagra.2175s0022, Cagra.2179s0038, Cagra.2179s0039, Cagra.2235s0034, Cagra.2236s0004, Cagra.2238s0025, Cagra.2238s0097, Cagra.2238s0098, Cagra.2238s0104, Cagra.2240s0018,
Cagra.2240s0023, Cagra.2240s0034, Cagra.2240s0047, Cagra.2248s0017, Cagra.2248s0024, Cagra.2281s0004, Cagra.2281s0005, Cagra.2281s0007, Cagra.2281s0034, Cagra.22847s0002, Cagra.2306s0006, Cagra.2306s0007, Cagra.2310s0001, Cagra.2315s0005, Cagra.2331s0002, Cagra.2337s0004, Cagra.2346s0010, Cagra.2350s0019, Cagra.2350s0081, Cagra.2350s0086, Cagra.2350s0090, Cagra.2350s0106, Cagra.2369s0003, Cagra.2374s0064, Cagra.2381s0003,
Cagra.2381s0004, Cagra.2383s0010, Cagra.23907s0011, Cagra.23907s0012, Cagra.2418s0018, Cagra.2418s0019, Cagra.2418s0024, Cagra.2418s0030, Cagra.2418s0032, Cagra.2438s0030, Cagra.2438s0031, Cagra.2440s0002, Cagra.2455s0001, Cagra.2468s0007, Cagra.2471s0020, Cagra.2471s0022, Cagra.2471s0039, Cagra.2471s0054, Cagra.2494s0004, Cagra.2515s0033, Cagra.2515s0048, Cagra.2515s0052, Cagra.2515s0053, Cagra.2515s0056, Cagra.2515s0057,
Cagra.2516s0027, Cagra.2519s0027, Cagra.2519s0041, Cagra.2564s0012, Cagra.2564s0013, Cagra.25917s0002, Cagra.25917s0003, Cagra.25917s0005, Cagra.25917s0006, Cagra.25917s0014, Cagra.2625s0028, Cagra.26283s0003, Cagra.2641s0008, Cagra.2641s0018, Cagra.2692s0026, Cagra.2767s0011, Cagra.2776s0005, Cagra.2776s0006, Cagra.2776s0016, Cagra.2848s0088, Cagra.2897s0008, Cagra.2897s0023, Cagra.2897s0024, Cagra.2961s0011, Cagra.3060s0002,
Cagra.3125s0009, Cagra.3126s0001, Cagra.3126s0017, Cagra.3126s0019, Cagra.3126s0022, Cagra.3166s0027, Cagra.3217s0013, Cagra.3325s0009, Cagra.3346s0009, Cagra.3346s0013, Cagra.3356s0046, Cagra.3356s0047, Cagra.3418s0005, Cagra.3418s0006, Cagra.3418s0007, Cagra.3501s0012, Cagra.3501s0026, Cagra.3501s0073, Cagra.3501s0099, Cagra.3501s0110, Cagra.3501s0138, Cagra.3517s0017, Cagra.3517s0052, Cagra.3519s0022, Cagra.3519s0023,
Cagra.3519s0032, Cagra.3519s0033, Cagra.3527s0031, Cagra.3527s0050, Cagra.3527s0061, Cagra.3542s0011, Cagra.3598s0005, Cagra.3598s0008, Cagra.3598s0010, Cagra.3598s0011, Cagra.3598s0017, Cagra.3631s0010, Cagra.3631s0011, Cagra.3631s0014, Cagra.3631s0015, Cagra.3641s0008, Cagra.3648s0001, Cagra.3706s0003, Cagra.3706s0004, Cagra.3706s0022, Cagra.3706s0023, Cagra.3706s0027, Cagra.3745s0010, Cagra.3756s0007, Cagra.3782s0008,
Cagra.3784s0003, Cagra.3807s0052, Cagra.3823s0019, Cagra.3823s0020, Cagra.3924s0005, Cagra.3930s0008, Cagra.4006s0020, Cagra.4031s0037, Cagra.4031s0044, Cagra.4031s0053, Cagra.4082s0031, Cagra.4082s0032, Cagra.4091s0014, Cagra.4091s0022, Cagra.4093s0013, Cagra.4093s0017, Cagra.4195s0005, Cagra.4237s0018, Cagra.4243s0014, Cagra.4247s0002, Cagra.4290s0019, Cagra.4326s0006, Cagra.4326s0007, Cagra.4329s0005, Cagra.4396s0054,
Cagra.4396s0072, Cagra.4491s0011, Cagra.4610s0006, Cagra.4669s0003, Cagra.4686s0016, Cagra.4686s0017, Cagra.4739s0004, Cagra.4845s0007, Cagra.4894s0019, Cagra.4923s0003, Cagra.5013s0006, Cagra.5118s0017, Cagra.5120s0013, Cagra.5222s0005, Cagra.5323s0004, Cagra.5323s0005, Cagra.5323s0008, Cagra.5414s0028, Cagra.5557s0007, Cagra.5641s0006, Cagra.5641s0011, Cagra.5641s0031, Cagra.5742s0017, Cagra.5961s0006, Cagra.5996s0002,
Cagra.6054s0003, Cagra.6133s0021, Cagra.6133s0030, Cagra.6160s0007, Cagra.6160s0013, Cagra.6164s0002, Cagra.6254s0012, Cagra.6254s0013, Cagra.6254s0024, Cagra.6263s0007, Cagra.6420s0003, Cagra.6624s0028, Cagra.6767s0002, Cagra.6777s0011, Cagra.6788s0006, Cagra.6788s0007, Cagra.6845s0032, Cagra.6845s0074, Cagra.6845s0076, Cagra.6845s0077, Cagra.6942s0001, Cagra.6942s0015, Cagra.7055s0010, Cagra.7242s0007, Cagra.7393s0015,
Cagra.7526s0020, Cagra.7865s0011, Cagra.7888s0009, Cagra.8004s0002, Cagra.8005s0003, Cagra.8024s0008, Cagra.8111s0010, Cagra.8164s0004, Cagra.8320s0003, Cagra.8346s0008, Cagra.8407s0001, Cagra.8452s0001, Cagra.8452s0002, Cagra.8472s0006, Cagra.8996s0004, Cagra.9017s0005, Cagra.9128s0003, Cagra.9128s0007, Cagra.9490s0006, Cagra.9490s0018, Cagra.9566s0006, Cagra.9568s0001, Cagra.9616s0001, Cagra.9801s0010
